Chromatin organisation > post-translational histone modification > histone lysine methylation > class-I histone methyltransferase activities
Sequoiadendron giganteum, MapMan bin assignment (PLAZA 5.0)

Identifier: 12.3.3.2
Parent bin: Chromatin organisation > post-translational histone modification > histone lysine methylation
Child terms with annotated genes: Chromatin organisation > post-translational histone modification > histone lysine methylation > class-I histone methyltransferase activities > PRC2 histone methylation complex (17)

Chromatin organisation > post-translational histone modification > histone lysine methylation > class-I histone methyltransferase activities > PRC2 histone methylation complex (17):
SEGI_01904, SEGI_02518, SEGI_03216, SEGI_10173, SEGI_14816, SEGI_15160, SEGI_16209, SEGI_16877, SEGI_20046, SEGI_25904, SEGI_25959, SEGI_32528, SEGI_34040, SEGI_37736, SEGI_38331, SEGI_39417, SEGI_40427
